Folate biosynthesis - Luteipulveratus mongoliensis
KEGG pathway lmoi00790
Organism: Luteipulveratus mongoliensis (Prokaryotes > Bacteria > Actinomycetota > Luteipulveratus)
Derived from the reference map by orthology, which does not show that the pathway is active here.
Class: Metabolism > Metabolism of cofactors and vitamins

[Tetrahydrofolate biosynthesis, GTP => THF (module M00126, partly present)]
Step 1: GTP => Formamidopyrimidine nucleoside triphosphate. GTP + H2O <=> Formamidopyrimidine nucleoside triphosphate (R00428, EC 3.5.4.16). Catalysed by GTP cyclohydrolase IA: VV02_23145.
Step 2: Formamidopyrimidine nucleoside triphosphate => 2,5-Diaminopyrimidine nucleoside triphosphate. Formamidopyrimidine nucleoside triphosphate + H2O <=> 2,5-Diaminopyrimidine nucleoside triphosphate + Formate (R05046, EC 3.5.4.16). Catalysed by GTP cyclohydrolase IA: VV02_23145.
Step 3: 2,5-Diaminopyrimidine nucleoside triphosphate <=> 2,5-Diamino-6-(5'-triphosphoryl-3',4'-trihydroxy-2'-oxopentyl)-amino-4-oxopyrimidine (R05048, EC 3.5.4.16). Catalysed by GTP cyclohydrolase IA: VV02_23145.
Step 4: 2,5-Diamino-6-(5'-triphosphoryl-3',4'-trihydroxy-2'-oxopentyl)-amino-4-oxopyrimidine => 7,8-Dihydroneopterin 3'-triphosphate. 7,8-Dihydroneopterin 3'-triphosphate + H2O <=> 2,5-Diamino-6-(5'-triphosphoryl-3',4'-trihydroxy-2'-oxopentyl)-amino-4-oxopyrimidine (R04639, EC 3.5.4.16). Catalysed by GTP cyclohydrolase IA: VV02_23145.
Step 5: 7,8-Dihydroneopterin 3'-triphosphate => Dihydroneopterin phosphate. Reaction R04638. No gene is listed for this step.
Step 6: Dihydroneopterin phosphate => 7,8-Dihydroneopterin. Reaction R04621. No gene is listed for this step.
Alternative to steps 5-6: 7,8-Dihydroneopterin 3'-triphosphate => 7,8-Dihydroneopterin. 7,8-Dihydroneopterin 3'-triphosphate + 3 H2O <=> 7,8-Dihydroneopterin + 3 Orthophosphate (R04620, EC 3.1.3.1). Catalysed by alkaline phosphatase: VV02_04630; alkaline phosphatase D: VV02_03165, VV02_15145, VV02_17680, VV02_17830.
Step 7: 7,8-Dihydroneopterin => 6-(Hydroxymethyl)-7,8-dihydropterin. 7,8-Dihydroneopterin <=> Glycolaldehyde + 6-(Hydroxymethyl)-7,8-dihydropterin (R03504, EC 4.1.2.25). Catalysed by dihydroneopterin aldolase / 2-amino-4-hydroxy-6-hydroxymethyldihydropteridine diphosphokinase: VV02_23135.
Step 8: 6-(Hydroxymethyl)-7,8-dihydropterin => 6-Hydroxymethyl-7,8-dihydropterin diphosphate. ATP + 6-(Hydroxymethyl)-7,8-dihydropterin <=> AMP + 6-Hydroxymethyl-7,8-dihydropterin diphosphate (R03503, EC 2.7.6.3). Catalysed by dihydroneopterin aldolase / 2-amino-4-hydroxy-6-hydroxymethyldihydropteridine diphosphokinase: VV02_23135.
Step 9: From the product of step 7: 6-(Hydroxymethyl)-7,8-dihydropterin => Dihydropteroate. 6-(Hydroxymethyl)-7,8-dihydropterin + 4-Aminobenzoate <=> Dihydropteroate + H2O (R03066, EC 2.5.1.15). Catalysed by dihydropteroate synthase: VV02_12200, VV02_23140.
Step 10: From the product of step 8: 6-Hydroxymethyl-7,8-dihydropterin diphosphate => Dihydropteroate. 6-Hydroxymethyl-7,8-dihydropterin diphosphate + 4-Aminobenzoate <=> Diphosphate + Dihydropteroate (R03067, EC 2.5.1.15). Catalysed by dihydropteroate synthase: VV02_12200, VV02_23140.
Step 11: Dihydropteroate => Dihydrofolate. ATP + Dihydropteroate + L-Glutamate <=> ADP + Orthophosphate + Dihydrofolate (R02237, EC 6.3.2.12, 6.3.2.17). Catalysed by dihydrofolate synthase / folylpolyglutamate synthase: VV02_18390.
Step 12: Dihydrofolate <=> Tetrahydrofolate. Reaction R00936 or R00939. No gene is listed for this step.

[Molybdenum cofactor biosynthesis, GTP => molybdenum cofactor (module M00880, partly present)]
Step 1: GTP => (8S)-3',8-Cyclo-7,8-dihydroguanosine 5'-triphosphate. GTP + S-Adenosyl-L-methionine + Reduced acceptor <=> (8S)-3',8-Cyclo-7,8-dihydroguanosine 5'-triphosphate + 5'-Deoxyadenosine + L-Methionine + Acceptor (R09394, EC 4.1.99.22). Catalysed by GTP 3',8-cyclase: VV02_14720.
Step 2: (8S)-3',8-Cyclo-7,8-dihydroguanosine 5'-triphosphate => Precursor Z. (8S)-3',8-Cyclo-7,8-dihydroguanosine 5'-triphosphate + H2O <=> Precursor Z + Diphosphate (R11372, EC 4.6.1.17). Catalysed by cyclic pyranopterin monophosphate synthase: VV02_08425.
Step 3: Precursor Z => Molybdopterin. Precursor Z + 2 Thiocarboxy-[sulfur-carrier protein] <=> Molybdopterin + 2 Sulfur-carrier protein (R09395, EC 2.8.1.12). Catalysed by molybdopterin synthase catalytic subunit: VV02_20035.
Step 4: Molybdopterin => Adenylated molybdopterin. Reaction R09726. No gene is listed for this step.
Step 5: Adenylated molybdopterin => Molybdoenzyme molybdenum cofactor. Adenylated molybdopterin + Molybdate <=> Molybdoenzyme molybdenum cofactor + AMP + H2O (R09735, EC 2.10.1.1). Catalysed by molybdopterin molybdotransferase: VV02_08420.

[Further reactions]
GTP => 2,5-Diamino-6-(5-phospho-D-ribosylamino)pyrimidin-4(3H)-one. GTP + 4 H2O <=> Formate + 2,5-Diamino-6-(5-phospho-D-ribosylamino)pyrimidin-4(3H)-one + 2 Orthophosphate (R00425, EC 3.5.4.25). Catalysed by 3,4-dihydroxy 2-butanone 4-phosphate synthase / GTP cyclohydrolase II: VV02_14110.
Tetrahydrofolate <=> THF-L-glutamate. ATP + Tetrahydrofolate + L-Glutamate <=> ADP + Orthophosphate + THF-L-glutamate (R00942, EC 6.3.2.17). Catalysed by dihydrofolate synthase / folylpolyglutamate synthase: VV02_18390.
4a-Hydroxytetrahydrobiopterin => Dihydrobiopterin. 4a-Hydroxytetrahydrobiopterin <=> Dihydrobiopterin + H2O (R04734, EC 4.2.1.96). Catalysed by 4a-hydroxytetrahydrobiopterin dehydratase: VV02_00485, VV02_08045, VV02_15650.
Molybdoenzyme molybdenum cofactor => Guanylyl molybdenum cofactor. Molybdoenzyme molybdenum cofactor + GTP <=> Guanylyl molybdenum cofactor + Diphosphate (R11581, EC 2.7.7.77). Catalysed by molybdenum cofactor guanylyltransferase: VV02_04800.
Chorismate => 4-Amino-4-deoxychorismate. Chorismate + L-Glutamine <=> 4-Amino-4-deoxychorismate + L-Glutamate (R01716, EC 2.6.1.85). Catalysed by para-aminobenzoate synthetase component II: VV02_02030; para-aminobenzoate synthetase component I: VV02_14990.
THF-polyglutamate <=> THF-polyglutamate. ATP + THF-polyglutamate(n) + L-Glutamate <=> ADP + Orthophosphate + THF-polyglutamate(n+1) (R04241, EC 6.3.2.17). Catalysed by dihydrofolate synthase / folylpolyglutamate synthase: VV02_18390.
